Chorismate biosynthesis in Streptomyces chartreusis NRRL 3882

Class: Metabolic intermediate biosynthesis. Proteins placed by automatic annotation (unreviewed entries).

Sub-pathway: chorismate from D-erythrose 4-phosphate and phosphoenolpyruvate
Step 1 of 7: 3-deoxy-7-phosphoheptulonate synthase (EC 2.5.1.54). Genes: aroH_1 (SCNRRL3882_5882, A0A2N9BGG5), aroH_3 (SCNRRL3882_6800, A0A2N9BJ28), aroH_4 (SCNRRL3882_6980, A0A2N9BJK5)
  D-erythrose 4-phosphate + phosphoenolpyruvate + H2O = 7-phospho-2-dehydro-3-deoxy-D-arabino-heptonate + phosphate [RHEA:14717]
Step 2 of 7: 3-dehydroquinate synthase (EC 4.2.3.4). Genes: aroB_2 (SCNRRL3882_6609, A0A2N9BII8)
  7-phospho-2-dehydro-3-deoxy-D-arabino-heptonate = 3-dehydroquinate + phosphate [RHEA:21968]
Step 3 of 7: 3-dehydroquinate dehydratase (EC 4.2.1.10). Genes: aroQ (SCNRRL3882_6073, A0A2N9BH14)
  3-dehydroquinate = 3-dehydroshikimate + H2O [RHEA:21096]
Step 4 of 7: shikimate dehydrogenase (NADP(+)) (EC 1.1.1.25); quinate/shikimate dehydrogenase [NAD(P)(+)] (EC 1.1.1.282); quinate/shikimate dehydrogenase (NAD(+)) (EC 1.1.1.24). Genes: aroE_1 (SCNRRL3882_1232, A0A2N9B355)
  shikimate + NADP(+) = 3-dehydroshikimate + NADPH + H(+) [RHEA:17737]
  shikimate + NAD(+) = 3-dehydroshikimate + NADH + H(+) [RHEA:17741]
  L-quinate + NAD(+) = 3-dehydroquinate + NADH + H(+) [RHEA:22364]
Step 5 of 7: shikimate kinase (EC 2.7.1.71). Genes: aroK (SCNRRL3882_6608, A0A2N9BIF3)
  shikimate + ATP = 3-phosphoshikimate + ADP + H(+) [RHEA:13121]
Step 6 of 7: 3-phosphoshikimate 1-carboxyvinyltransferase (EC 2.5.1.19). Genes: aroA (SCNRRL3882_2669, A0A2N9B791)
  3-phosphoshikimate + phosphoenolpyruvate = 5-O-(1-carboxyvinyl)-3-phosphoshikimate + phosphate [RHEA:21256]
Step 7 of 7: chorismate synthase (EC 4.2.3.5). Genes: aroC (SCNRRL3882_6607, A0A2N9BII3)
  5-O-(1-carboxyvinyl)-3-phosphoshikimate = chorismate + phosphate [RHEA:21020]
